Regulon: OBART06G04460 targets
Species: Oryza barthii
Database: PlantRegMap
Method: promoter scan with the factor's binding motif, no further support

Genes with the motif in their promoter (553):
OBART07G19600, OBART05G19530, OBART09G09840, OBART04G01700, OBART05G19980, OBART02G28280, OBART06G18660, OBART08G20940, OBART03G16450, OBART01G39870, OBART06G11910, OBART01G01770, OBART10G06450, OBART02G08780, OBART04G11900, OBART02G07020, OBART04G15860, OBART01G25960, OBART06G27990, OBART06G07790, OBART05G23170, OBART04G18720, OBART08G01530, OBART07G13080, OBART06G10760,
OBART10G15640, OBART12G09690, OBART05G20530, OBART01G05060, OBART05G03910, OBART11G16130, OBART09G15020, OBART05G12490, OBART10G12630, OBART03G19370, OBART01G09170, OBART03G31070, OBART02G38130, OBART03G38820, OBART02G15250, OBART01G19790, OBART02G12790, OBART06G25370, OBART11G21050, OBART09G03070, OBART12G17230, OBART06G07630, OBART04G03760, OBART08G09360, OBART04G12600,
OBART03G07770, OBART08G02840, OBART04G14360, EPlOBAG00000000383, OBART10G08490, OBART07G11690, OBART05G21330, OBART06G21770, EPlOBAG00000000004, OBART01G02300, OBART01G17940, OBART03G07070, OBART05G16250, OBART10G06420, OBART07G26420, OBART06G20410, OBART05G24690, OBART11G06200, OBART10G02520, OBART06G27260, OBART05G15400, OBART10G05760, OBART03G28320, OBART10G06670, OBART06G01390,
OBART01G25040, OBART04G04250, OBART03G08040, OBART11G10080, OBART09G14860, OBART12G18530, OBART07G10030, OBART07G06150, OBART06G10730, OBART10G06850, OBART04G05600, OBART03G40180, OBART04G14600, OBART11G06160, OBART06G02440, OBART03G05690, OBART02G08830, OBART01G00890, OBART12G07410, OBART05G05260, OBART01G05080, OBART03G29850, OBART01G40340, OBART06G18120, OBART06G13820,
OBART10G18530, OBART09G18670, OBART10G03700, OBART12G06990, OBART03G13830, OBART06G12950, OBART06G02750, OBART01G39160, EPlOBAG00000002322, OBART06G19930, OBART09G03410, OBART04G14450, OBART03G25680, OBART04G03560, OBART09G10060, OBART03G35000, OBART02G09280, OBART12G13280, OBART02G08770, OBART04G11580, EPlOBAG00000000252, EPlOBAG00000000068, OBART06G25920, OBART04G09400, OBART03G04120,
OBART06G03250, OBART07G04270, OBART10G15560, OBART02G30150, OBART05G10700, OBART05G25250, OBART07G11860, OBART08G19000, OBART02G25110, OBART11G10640, OBART11G06210, OBART08G01950, OBART05G24370, OBART03G04030, OBART08G21090, OBART02G38190, OBART05G05510, OBART08G20870, OBART10G12270, OBART08G02100, EPlOBAG00000000136, OBART10G18410, OBART11G18840, OBART05G02080, OBART11G10920,
OBART08G09790, OBART07G04920, OBART11G05810, EPlOBAG00000002249, OBART05G03580, OBART10G15080, OBART08G00880, OBART11G04010, OBART02G09870, OBART09G13980, OBART03G26280, EPlOBAG00000000153, OBART07G02390, OBART09G00190, OBART05G09970, OBART11G18800, OBART03G33060, OBART02G10270, OBART02G04030, OBART07G21330, OBART12G15150, OBART05G05850, OBART05G06210, OBART04G01960, OBART07G11420,
EPlOBAG00000002407, OBART03G24770, OBART05G11380, OBART12G11060, OBART08G02070, OBART02G27340, OBART05G08580, OBART01G01950, OBART10G19710, OBART04G26190, OBART12G13270, OBART05G01650, OBART06G22370, OBART03G32750, EPlOBAG00000002152, OBART01G17930, OBART09G08960, OBART10G04260, OBART09G09550, OBART06G19040, OBART05G16420, OBART03G23330, EPlOBAG00000002470, OBART04G21180, OBART10G16080,
EPlOBAG00000001987, OBART12G13010, OBART01G31680, OBART02G12280, OBART03G25810, OBART02G05680, OBART04G03520, OBART10G09160, OBART02G13500, OBART06G02740, OBART09G04420, OBART08G03080, OBART08G21830, OBART03G24930, OBART03G40680, OBART01G38310, EPlOBAG00000000673, OBART07G19310, OBART04G09650, OBART10G12260, OBART03G22250, OBART08G13150, OBART10G13410, OBART01G07770, OBART06G05020,
OBART01G11300, OBART02G09300, OBART06G11180, OBART08G20970, OBART11G00590, OBART03G36590, OBART03G41400, OBART06G13330, OBART06G15760, OBART03G40030, OBART01G01190, OBART01G42740, OBART10G04870, OBART02G05540, OBART01G45280, OBART02G03830, OBART02G25120, OBART07G09820, OBART06G00670, OBART07G05170, OBART06G04420, OBART11G07580, OBART12G03910, OBART11G02540, OBART11G13800,
OBART10G07370, OBART07G25100, OBART10G16970, OBART06G17790, OBART07G13070, OBART11G04640, OBART04G27280, OBART05G21780, OBART03G34100, OBART07G01650, OBART08G19380, OBART08G04420, OBART10G12950, OBART01G04200, OBART03G11860, OBART01G08960, OBART06G00600, OBART01G19560, OBART04G23800, OBART07G24860, OBART04G19130, OBART07G00960, OBART01G33710, OBART02G24850, OBART06G25890,
OBART05G24170, OBART04G15240, OBART07G16980, OBART03G18510, OBART12G00110, OBART08G06240, OBART04G18310, OBART04G07570, OBART06G19980, OBART02G01240, OBART02G00590, OBART10G01680, OBART11G18360, OBART08G00330, OBART05G06040, OBART08G20170, OBART02G30220, OBART01G10600, OBART02G32750, OBART01G32230, OBART09G03130, OBART03G19580, OBART12G15140, OBART08G10810, EPlOBAG00000002439,
OBART02G13410, OBART03G05860, OBART02G22850, OBART07G15630, OBART02G28620, OBART07G08470, OBART03G31550, OBART05G07440, OBART08G07900, OBART01G43860, OBART12G17160, EPlOBAG00000000247, OBART03G38870, OBART08G09050, OBART03G18550, OBART03G07780, OBART02G18990, OBART05G19960, OBART11G11850, OBART12G13290, OBART05G22420, OBART09G16010, OBART06G08090, OBART01G18020, OBART07G12720,
OBART09G00330, EPlOBAG00000002188, OBART07G17000, OBART06G06440, OBART11G21170, OBART01G23950, OBART06G19740, OBART05G25530, OBART09G04960, OBART06G27200, OBART01G35640, OBART06G00980, OBART06G13570, OBART05G01930, OBART03G36330, OBART03G30740, OBART02G30390, EPlOBAG00000002191, OBART02G21890, OBART06G17230, OBART01G39730, OBART07G09780, OBART07G23120, OBART06G07150, OBART02G18410,
OBART07G07680, OBART03G35390, OBART02G36680, OBART11G19220, OBART09G19400, OBART03G11740, OBART01G45120, OBART08G14760, OBART03G19360, OBART06G02390, OBART03G10790, OBART11G07990, OBART06G14180, OBART07G02170, OBART03G00550, OBART05G08890, OBART09G03400, OBART03G30540, OBART07G10210, OBART09G18660, OBART12G18720, OBART06G25750, OBART11G10670, OBART09G03920, OBART09G00940,
OBART11G02880, OBART06G12940, EPlOBAG00000002257, OBART05G10490, OBART02G33010, OBART04G06300, OBART06G27640, OBART09G03570, OBART01G37280, OBART10G13030, OBART12G12580, OBART01G06540, OBART06G13980, OBART01G42010, OBART01G41500, OBART03G20470, OBART02G35660, OBART12G05830, OBART05G08850, OBART12G13440, OBART04G16460, OBART06G13790, OBART02G17200, OBART01G17700, OBART07G01710,
OBART06G03150, OBART05G17490, OBART06G15550, OBART04G30270, OBART05G22010, OBART12G04760, OBART11G22010, OBART07G13700, OBART01G06930, OBART03G29430, OBART01G04790, OBART03G41260, OBART04G21630, OBART07G20920, OBART10G16740, OBART03G34550, OBART05G17740, OBART02G07080, OBART09G12170, OBART02G31750, EPlOBAG00000002298, OBART07G00680, OBART03G08750, OBART05G25540, OBART05G14090,
OBART06G04170, OBART10G16240, OBART03G01970, OBART09G08100, OBART12G15370, EPlOBAG00000001916, OBART11G02020, OBART04G01510, OBART05G21900, OBART12G09570, OBART02G11160, OBART09G17130, OBART10G01520, OBART03G39410, OBART01G09180, OBART04G14340, OBART08G15390, OBART03G34890, OBART05G11950, OBART08G23970, OBART08G07190, OBART10G15420, OBART06G26300, OBART04G26110, OBART03G15920,
OBART08G10700, OBART03G31960, OBART01G44580, OBART08G01450, OBART01G17690, OBART07G01390, OBART06G00660, OBART03G29710, OBART01G02200, OBART11G14890, OBART12G14190, OBART08G18640, OBART10G15630, OBART11G01680, EPlOBAG00000000735, OBART11G21210, OBART08G16300, OBART06G08250, OBART07G06800, OBART04G06200, OBART05G00770, OBART10G04760, OBART12G01390, OBART04G04290, OBART06G06520,
OBART06G27190, OBART12G11030, OBART02G04810, OBART02G09140, OBART01G18620, OBART01G18610, OBART09G18940, OBART11G13860, OBART03G09780, OBART07G21550, OBART07G17970, OBART06G18530, OBART04G11880, OBART03G31230, OBART11G15070, OBART01G27550, OBART10G17090, OBART02G13420, OBART04G17270, OBART01G16120, OBART03G28540, OBART03G17310, OBART02G15630, OBART05G10360, OBART05G03360,
OBART01G28450, OBART01G05300, OBART12G15950, OBART07G05280, OBART02G37970, OBART05G18700, OBART07G12860, OBART11G17920, OBART12G06750, OBART04G04470, EPlOBAG00000002653, OBART06G08980, OBART01G45270, OBART04G28600, OBART12G16850, OBART01G42940, OBART04G15190, OBART06G10690, OBART03G25030, OBART04G25570, OBART03G40220, OBART04G19770, OBART12G09970, OBART06G22110, OBART10G18540,
OBART01G29260, OBART03G02650, OBART03G40270, OBART02G35870, OBART03G02660, OBART03G25120, EPlOBAG00000000306, OBART10G01080, OBART02G32810, OBART12G04440, OBART03G18560, OBART04G27290, OBART12G17430, OBART03G09510, OBART11G17650, OBART01G45040, OBART02G36360, OBART06G14240, OBART12G09030, OBART01G05960, OBART12G11020, OBART02G16530, OBART03G14300, OBART01G09850, OBART05G25780,
OBART05G13620, OBART06G23370, OBART03G33250
